Valine, leucine and isoleucine biosynthesis - Faecalibacillus intestinalis
KEGG pathway fit00290
Organism: Faecalibacillus intestinalis (Prokaryotes > Bacteria > other Bacillota > Faecalibacillus)
Projected from a reference pathway through KEGG orthologs, so not all of it need apply to this organism.
Class: Metabolism > Amino acid metabolism

Valine/isoleucine biosynthesis, pyruvate => valine / 2-oxobutanoate => isoleucine (module M00019, complete in this genome)
(1) Pyruvate => (S)-2-Acetolactate. (S)-2-Acetolactate + CO2 <=> 2 Pyruvate (R00226, EC 2.2.1.6). Catalysed by acetolactate synthase I/II/III large subunit: ilvB (Fi14EGH31_04510); acetolactate synthase I/III small subunit: ilvH (Fi14EGH31_04450).
(2) (S)-2-Acetolactate <=> 3-Hydroxy-3-methyl-2-oxobutanoic acid (R05071, EC 1.1.1.86). Catalysed by ketol-acid reductoisomerase: ilvC_1 (Fi14EGH31_01950), ilvC_2 (Fi14EGH31_04460).
(3) 3-Hydroxy-3-methyl-2-oxobutanoic acid <=> (R)-2,3-Dihydroxy-3-methylbutanoate. (R)-2,3-Dihydroxy-3-methylbutanoate + NADP+ <=> 3-Hydroxy-3-methyl-2-oxobutanoic acid + NADPH + H+ (R04440, EC 1.1.1.86). Catalysed by ketol-acid reductoisomerase: ilvC_1, ilvC_2.
- Alternative to steps 2-3: (S)-2-Acetolactate => (R)-2,3-Dihydroxy-3-methylbutanoate. (R)-2,3-Dihydroxy-3-methylbutanoate + NADP+ <=> (S)-2-Acetolactate + NADPH + H+ (R04439, EC 1.1.1.86). Catalysed by ketol-acid reductoisomerase: ilvC_1, ilvC_2.
(4) (R)-2,3-Dihydroxy-3-methylbutanoate => 3-Methyl-2-oxobutanoic acid. (R)-2,3-Dihydroxy-3-methylbutanoate <=> 3-Methyl-2-oxobutanoic acid + H2O (R04441, EC 4.2.1.9). Catalysed by dihydroxy-acid dehydratase: ilvD (Fi14EGH31_04500).
(5) 3-Methyl-2-oxobutanoic acid => L-Valine. L-Valine + 2-Oxoglutarate <=> 3-Methyl-2-oxobutanoic acid + L-Glutamate (R01214, EC 2.6.1.42). Catalysed by branched-chain amino acid aminotransferase: ilvE (Fi14EGH31_14610).
(6) New starting compound: 2-Oxobutanoate => (S)-2-Aceto-2-hydroxybutanoate. Pyruvate + 2-Oxobutanoate <=> (S)-2-Aceto-2-hydroxybutanoate + CO2 (R08648, EC 2.2.1.6). Catalysed by acetolactate synthase I/II/III large subunit: ilvB; acetolactate synthase I/III small subunit: ilvH.
(7) (S)-2-Aceto-2-hydroxybutanoate <=> (R)-3-Hydroxy-3-methyl-2-oxopentanoate (R05069, EC 1.1.1.86). Catalysed by ketol-acid reductoisomerase: ilvC_1, ilvC_2.
(8) (R)-3-Hydroxy-3-methyl-2-oxopentanoate <=> (R)-2,3-Dihydroxy-3-methylpentanoate. (R)-2,3-Dihydroxy-3-methylpentanoate + NADP+ <=> (R)-3-Hydroxy-3-methyl-2-oxopentanoate + NADPH + H+ (R05068, EC 1.1.1.86). Catalysed by ketol-acid reductoisomerase: ilvC_1, ilvC_2.
(9) (R)-2,3-Dihydroxy-3-methylpentanoate => (S)-3-Methyl-2-oxopentanoic acid. (R)-2,3-Dihydroxy-3-methylpentanoate <=> (S)-3-Methyl-2-oxopentanoic acid + H2O (R05070, EC 4.2.1.9). Catalysed by dihydroxy-acid dehydratase: ilvD.
(10) (S)-3-Methyl-2-oxopentanoic acid => L-Isoleucine. L-Isoleucine + 2-Oxoglutarate <=> (S)-3-Methyl-2-oxopentanoic acid + L-Glutamate (R02199, EC 2.6.1.42). Catalysed by branched-chain amino acid aminotransferase: ilvE.

Leucine biosynthesis, 2-oxoisovalerate => 2-oxoisocaproate (module M00432, complete in this genome)
(1) 3-Methyl-2-oxobutanoic acid + Acetyl-CoA => alpha-Isopropylmalate. alpha-Isopropylmalate + CoA <=> Acetyl-CoA + 3-Methyl-2-oxobutanoic acid + H2O (R01213, EC 2.3.3.13). Catalysed by 2-isopropylmalate synthase: leuA (Fi14EGH31_04440).
(2) alpha-Isopropylmalate <=> (2R,3S)-3-Isopropylmalate. alpha-Isopropylmalate <=> 2-Isopropylmaleate + H2O (R03968, EC 4.2.1.33). Catalysed by 3-isopropylmalate/(R)-2-methylmalate dehydratase large subunit: leuC (Fi14EGH31_04470); 3-isopropylmalate/(R)-2-methylmalate dehydratase small subunit: Fi14EGH31_04480. Then: (2R,3S)-3-Isopropylmalate <=> 2-Isopropylmaleate + H2O (R04001, EC 4.2.1.33). Catalysed by 3-isopropylmalate/(R)-2-methylmalate dehydratase large subunit: leuC; 3-isopropylmalate/(R)-2-methylmalate dehydratase small subunit: Fi14EGH31_04480.
(3) (2R,3S)-3-Isopropylmalate => 4-Methyl-2-oxopentanoate. (2R,3S)-3-Isopropylmalate + NAD+ <=> (2S)-2-Isopropyl-3-oxosuccinate + NADH + H+ (R04426, EC 1.1.1.85). Catalysed by 3-isopropylmalate dehydrogenase: leuB (Fi14EGH31_04490). Then: 4-Methyl-2-oxopentanoate + CO2 <=> (2S)-2-Isopropyl-3-oxosuccinate (R01652). Non-enzymatic.

Isoleucine biosynthesis, pyruvate => 2-oxobutanoate (module M00535, partly present)
(1) Pyruvate => (R)-2-Methylmalate. Reaction R07399. No gene is listed for this step.
(2) (R)-2-Methylmalate => 2-Methylmaleate. (R)-2-Methylmalate <=> 2-Methylmaleate + H2O (R03896, EC 4.2.1.35). Catalysed by 3-isopropylmalate/(R)-2-methylmalate dehydratase large subunit: leuC; 3-isopropylmalate/(R)-2-methylmalate dehydratase small subunit: Fi14EGH31_04480.
(3) 2-Methylmaleate => D-erythro-3-Methylmalate. 2-Methylmaleate + H2O <=> D-erythro-3-Methylmalate (R03898, EC 4.2.1.35). Catalysed by 3-isopropylmalate/(R)-2-methylmalate dehydratase large subunit: leuC; 3-isopropylmalate/(R)-2-methylmalate dehydratase small subunit: Fi14EGH31_04480.
(4) D-erythro-3-Methylmalate => 2-Oxobutanoate. 2-Oxobutanoate + CO2 + NADH + H+ <=> D-erythro-3-Methylmalate + NAD+ (R00994, EC 1.1.1.85). Catalysed by 3-isopropylmalate dehydrogenase: leuB.

Further reactions
- L-Threonine => 2-Oxobutanoate. L-Threonine <=> 2-Oxobutanoate + Ammonia (R00996, EC 4.3.1.19). Catalysed by threonine dehydratase: Fi14EGH31_24750.
- L-Leucine <=> 4-Methyl-2-oxopentanoate. L-Leucine + 2-Oxoglutarate <=> 4-Methyl-2-oxopentanoate + L-Glutamate (R01090, EC 2.6.1.42). Catalysed by branched-chain amino acid aminotransferase: ilvE.

Modules complete in this genome
- Valine/isoleucine biosynthesis, pyruvate => valine / 2-oxobutanoate => isoleucine (M00019)
- Isoleucine biosynthesis, threonine => 2-oxobutanoate => isoleucine (M00570)
- Leucine biosynthesis, 2-oxoisovalerate => 2-oxoisocaproate (M00432)
